Streptococcus oralis SOT

Carbohydrate-active enzymes of this genome, by CAZy family (locus or protein name [GenBank protein]).
Taxonomy ID: 1303
Lineage: cellular organisms; Bacteria; Bacillati; Bacillota; Bacilli; Lactobacillales; Streptococcaceae; Streptococcus
Glycoside Hydrolases (GH) in 33 proteins; GlycosylTransferases (GT) in 19 proteins; Polysaccharide Lyases (PL) in 2 proteins; Carbohydrate Esterases (CE) in 3 proteins; Carbohydrate-Binding Modules (CBM) in 13 proteins

GH1 (2): GOM47_05450 (LacG) [UJD02179.1]; GOM47_08435 [UJD02743.1]
GH2+CBM71+CBM71 (1): GOM47_03270 [UJD01778.1]
GH13 (3): GOM47_03480 [UJD01819.1]; GOM47_02200 (GtfA) [UJD01582.1]; GOM47_08115 [UJD02684.1]
GH20 (1): GOM47_09180 [UJD02887.1]
GH20+GH20 (1): GOM47_00280 [UJD01275.1]
GH23 (2): GOM47_05315 [UJD02153.1]; GOM47_03895 [UJD01899.1]
GH25 (1): GOM47_05575 [UJD02204.1]
GH29 (2): GOM47_01565 [UJD01482.1]; GOM47_09205 [UJD02892.1]
GH32 (1): GOM47_07580 [UJD02583.1]
GH35 (1): GOM47_00290 [UJD01277.1]
GH36 (1): GOM47_02180 [UJD01578.1]
GH38 (1): GOM47_09190 [UJD02889.1]
GH73 (1): GOM47_06075 [UJD02298.1]
GH77 (1): GOM47_00605 (MalQ) [UJD01336.1]
GH88 (1): GOM47_01605 [UJD01490.1]
GH92 (1): GOM47_09200 [UJD02891.1]
GH95 (1): GOM47_01675 [UJD01504.1]
GH101+CBM32 (1): GOM47_08020 [UJD02667.1]
GH125 (1): GOM47_09195 [UJD02890.1]
GHnc (1): GOM47_06320 [UJD02346.1]
GT1 (3): GOM47_08075 (fragment) [UJD02676.1]; GOM47_08775 [UJD02808.1]; GOM47_08070 [UJD02675.1]
GT2 (3): GOM47_09110 [UJD02873.1]; GOM47_02825 [UJD01693.1]; GOM47_03545 [UJD01831.1]
GT4 (3): GOM47_08065 [UJD02674.1]; GOM47_05815 [UJD02248.1]; GOM47_05820 [UJD03010.1]
GT5 (1): GOM47_04935 (GlgA) [UJD02087.1]
GT28 (1): GOM47_07040 [UJD02483.1]
GT32 (1): GOM47_08055 [UJD02672.1]
GT35 (1): GOM47_00610 (GlgP) [UJD01337.1]
GT51 (3): GOM47_00635 [UJD01342.1]; GOM47_08010 [UJD02665.1]; GOM47_01050 [UJD01402.1]
GT119 (2): GOM47_05870 [UJD02258.1]; GOM47_06810 [UJD02439.1]
GT121 (1): GOM47_02205 [UJD02987.1]
PL8 (1): GOM47_01575 [UJD01484.1]
PL12 (1): GOM47_01630 [UJD01495.1]
CE4 (1): GOM47_06785 [UJD02434.1]
CE7 (1): GOM47_02605 [UJD02992.1]
CE9 (1): GOM47_00895 (NagA) [UJD01373.1]
CBM32+GH20+CBM32+GH84+CBM32+CBM32+CBM32 (1): GOM47_08015 [UJD02666.1]
CBM32+GH85 (1): GOM47_01765 [UJD01522.1]
CBM34+GH13 (1): GOM47_05225 [UJD03005.1]
CBM40+GH33 (1): GOM47_02610 [UJD01650.1]
CBM41+CBM41+CBM48+GH13 (1): GOM47_08385 [UJD02733.1]
CBM41+CBM48+GH13 (1): GOM47_04910 (PulA) [UJD02082.1]
CBM48+GH13 (1): GOM47_04920 (GlgB) [UJD02084.1]
CBM50 (2): GOM47_09085 [UJD02868.1]; GOM47_00805 [UJD01359.1]